Organism: Paenibacillus naphthalenovorans. Proteins placed by automatic annotation (unreviewed entries).

Member: methylisocitrate lyase (EC 4.1.3.30). Genes: IJ22_24800 (A0A0U2W5R5)
  (2S,3R)-3-hydroxybutane-1,2,3-tricarboxylate = pyruvate + succinate [RHEA:16809]

Pathway: propanoate degradation (organic acid metabolism) in Paenibacillus naphthalenovorans.
